MapMan bin: Protein biosynthesis > organelle machinery > plastidial ribosome
Species: Solanum tuberosum
Database: MapMan bin assignment (PLAZA 5.0)
Identifier: 17.7.2
Parent bin: Protein biosynthesis > organelle machinery
Child terms with annotated genes: Protein biosynthesis > organelle machinery > plastidial ribosome > large ribosomal subunit proteome (32); Protein biosynthesis > organelle machinery > plastidial ribosome > small ribosomal subunit proteome (19); Protein biosynthesis > organelle machinery > plastidial ribosome > plastidial ribosome-associated proteins (7)

Protein biosynthesis > organelle machinery > plastidial ribosome > large ribosomal subunit proteome (32):
- LOC102579775 (50S ribosomal protein L28, chloroplastic)
- LOC102582336 (50S ribosomal protein 5 alpha, chloroplastic-like)
- LOC102582361 (50S ribosomal protein L11)
- LOC102582481 (50S ribosomal protein L24, chloroplastic-like)
- LOC102586267 (50S ribosomal protein L17, chloroplastic)
- LOC102586592 (50S ribosomal protein L17, chloroplastic-like)
- LOC102587160 (50S ribosomal protein L13, chloroplastic)
- LOC102588229 (50S ribosomal protein L34, chloroplastic)
- LOC102591222 (50S ribosomal protein L29, chloroplastic-like)
- LOC102591299 (50S ribosomal protein L5, chloroplastic)
- LOC102592271 (50S ribosomal protein L3, chloroplastic)
- LOC102593316 (50S ribosomal protein L27, chloroplastic)
- LOC102594485 (50S ribosomal protein L12, chloroplastic)
- LOC102594809 (50S ribosomal protein L12, chloroplastic-like)
- LOC102594934 (50S ribosomal protein L19-2, chloroplastic-like)
- LOC102595243 (50S ribosomal protein L21, chloroplastic)
- LOC102595549 (50S ribosomal protein L18, chloroplastic)
- LOC102598906 (50S ribosomal protein L31, chloroplastic)
- LOC102598919 (50S ribosomal protein L35, chloroplastic)
- LOC102598992 (50S ribosomal protein L13, chloroplastic-like)
- LOC102599194 (50S ribosomal protein 6, chloroplastic)
- LOC102599673 (50S ribosomal protein L29, chloroplastic-like)
- LOC102601925 (50S ribosomal protein L6, chloroplastic)
- LOC102604819 (50S ribosomal protein L15, chloroplastic)
- LOC102605048 (50S ribosomal protein L1, chloroplastic)
- LOC102605576 (50S ribosomal protein L24, chloroplastic)
- LOC102606013 (50S ribosomal protein L10, chloroplastic)
- LOC102606429 (50S ribosomal protein L9, chloroplastic)
- PGSC0003DMG400000878
- PGSC0003DMG400007051
- PGSC0003DMG400007184
- PGSC0003DMG400018425

Protein biosynthesis > organelle machinery > plastidial ribosome > small ribosomal subunit proteome (19):
- LOC102580996 (30S ribosomal protein 3, chloroplastic-like)
- LOC102582667 (30S ribosomal protein S13, chloroplastic)
- LOC102585478 (30S ribosomal protein S5, chloroplastic)
- LOC102586850 (30S ribosomal protein S31, chloroplastic)
- LOC102588477 (30S ribosomal protein S1, chloroplastic-like)
- LOC102588822 (30S ribosomal protein S1, chloroplastic-like)
- LOC102590993 (30S ribosomal protein S9, chloroplastic)
- LOC102591306 (30S ribosomal protein S17, chloroplastic)
- LOC102591743 (30S ribosomal protein 3, chloroplastic-like)
- LOC102594896 (uncharacterized LOC102594896)
- LOC102597213 (30S ribosomal protein S20, chloroplastic)
- LOC102600501 (30S ribosomal protein S10, chloroplastic)
- LOC102602305 (uncharacterized LOC102602305)
- LOC102603924 (30S ribosomal protein S6 alpha, chloroplastic)
- PGSC0003DMG400011820
- PGSC0003DMG400024039
- PGSC0003DMG400038200
- rps15 (ribosomal protein S15)
- rps18 (ribosomal protein S18)

Protein biosynthesis > organelle machinery > plastidial ribosome > plastidial ribosome-associated proteins (7):
- PGSC0003DMG400001616
- LOC102602327 (histone acetyltransferase KAT6B-like)
- LOC102581895 (protein PALE CRESS, chloroplastic)
- LOC102577471 (ribosome-binding factor PSRP1, chloroplastic)
- LOC102581593 (putative ribosome biogenesis GTPase RsgA 1)
- LOC102581674 (uncharacterized LOC102581674)
- LOC102598295 (DAR GTPase 3, chloroplastic)
